Asparagine biosynthesis in Ramlibacter tataouinensis TTB310

Genome GCF_000215705.1 (Betaproteobacteria); 1 of 2 orthologous groups present.

- AsnB, Asparagine synthetase B (glutamine-hydrolyzing) (COG0367; EC 6.3.5.4): RTA_RS17510 (WP_013902767.1, 595 aa)
Not found in this genome: AsnA (COG2502)
